Pathway: Nucleotide excision repair - Sulfurimonas denitrificans
KEGG pathway tdn03420
Organism: Sulfurimonas denitrificans (Prokaryotes > Bacteria > Campylobacterota > Sulfurimonas)
Projected from a reference pathway through KEGG orthologs, so not all of it need apply to this organism.
Class: Genetic Information Processing > Replication and repair

[Genes]
* Suden_1566: Transcription-repair coupling factor [K03723; EC 5.6.2.4]
* Suden_1163: Excinuclease ABC subunit A [K03701]
* Suden_1694: Excinuclease ABC subunit B [K03702]
* Suden_0418: Excinuclease ABC subunit C [K03703]
* Suden_0740: UvrD/REP helicase [K03657; EC 5.6.2.4]
* Suden_0437: UvrD/REP helicase [K03657; EC 5.6.2.4]
* Suden_1344: DNA ligase (NAD+) [K01972; EC 6.5.1.2]
